# Degradation of flavonoids - Bacillus nitratireducens
KEGG pathway bnt00946
Organism: Bacillus nitratireducens (Prokaryotes > Bacteria > Bacilli > Bacillus)
Genes are placed on KEGG's reference pathway by orthology. The organism may not use every step.
Class: Metabolism > Biosynthesis of other secondary metabolites

Flavonoids are polyphenolic compounds with the C6-C3-C6 skeleton structure. Natural flavonoids, including their O-glycoside and C-glycoside forms, are synthesized as plant secondary metabolites and thus ubiquitously found in foods of plant origin. Because of the potential health benefits of dietary flavonoids, there has been much interest in characterizing the involvement of gut microbiome and identifying key metabolites and their interactions. For example, equol metabolized from soy products is known to have estrogenic activity.

## Reactions
Daidzin => Daidzein. Daidzin + H2O <=> Daidzein + beta-D-Glucose (R13051, EC 3.2.1.21). Catalysed by beta-glucosidase: GSN03_14415.
Genistin => Genistein. Genistin + H2O <=> Genistein + beta-D-Glucose (R13052, EC 3.2.1.21). Catalysed by beta-glucosidase: GSN03_14415.
Isoquercitrin => Quercetin. Isoquercitrin + H2O <=> Quercetin + beta-D-Glucose (R13065, EC 3.2.1.21). Catalysed by beta-glucosidase: GSN03_14415.
Naringenin 7-O-beta-D-glucoside => Naringenin. Naringenin 7-O-beta-D-glucoside + H2O <=> Naringenin + beta-D-Glucose (R13081, EC 3.2.1.21). Catalysed by beta-glucosidase: GSN03_14415.
